Oxidative phosphorylation in Crocodylus porosus

Class: Energy metabolism. Proteins placed by automatic annotation (unreviewed entries).

Member: cytochrome-c oxidase (EC 7.1.1.9). Genes: COX1 (A0EQ83), MT-CO1 (Q335U1)
  4 Fe(II)-[cytochrome c] + O2 + 8 H(+)(in) = 4 Fe(III)-[cytochrome c] + 2 H2O + 4 H(+)(out) [RHEA:11436]
Other members. Genes: COX7C (A0A7M4E1L0), COX4I2 (A0A7M4EJI8), ENSCPRG00005008517.1 (A0A7M4EMK2), LOC109313699 (A0A7M4EMQ3), ENSCPRG00005009199.1 (A0A7M4ERD1), COX6A1 (A0A7M4FTS3), COX4I1 (A0A7M4FUY2)
